# Sulfur relay system - Syntrophotalea carbinolica
KEGG pathway pca04122
Organism: Syntrophotalea carbinolica (Prokaryotes > Bacteria > Thermodesulfobacteriota > Syntrophotalea)
The steps and any description are KEGG's general ones. This genome's genes are matched to them by orthology.
Class: Genetic Information Processing > Folding, sorting and degradation

Interactions and regulation (reference wiring, genes placed by orthology):
  Key: -> activation, -| inhibition, => induced expression, =| repressed expression, --- binding, -+- dissociation, ..> indirect effect, -/- lost interaction, ... state change.
  nifS-1/nifS-2/Pcar_1841 [iscS] -> Pcar_0821 [tusA]
  moaD-1/moaD-2/moaD-3 --- moeB-1/Pcar_2274 [moeZR]
  moaD-1/moaD-2/moaD-3 -> moaE-1
  nifS-1/nifS-2/Pcar_1841 [iscS] -> moeB-1/Pcar_2274 [moeZR]
  thiS-1/thiS-2 -> thiF-2/thiF-1

Genes:
  mnmA (Pcar_1858): tRNA (5-carboxymethylaminomethyl-2-thio-U34)-thioltransferase [K00566; EC 2.8.1.13]
  thiF-2 (Pcar_0611): thiamin biosynthesis thiocarboxylate synthase [K03148; EC 2.7.7.73]
  thiF-1 (Pcar_2513): thiamin biosynthesis thiocarboxylate synthase [K03148; EC 2.7.7.73]
  thiS-1 (Pcar_0338): sulfur carrier protein [K03154]
  thiS-2 (Pcar_0610): sulfur carrier protein [K03154]
  moaE-1 (Pcar_0291): molybdopterin synthase, large subunit [K03635; EC 2.8.1.12]
  moaD-1 (Pcar_0253): sulfur-carrier protein [K03636]
  moaD-2 (Pcar_0455): sulfur-carrier protein [K03636]
  moaD-3 (Pcar_1721): sulfur-carrier protein [K03636]
  moaC (Pcar_2762): pyranopterin monophosphate cyclase [K03637; EC 4.6.1.17]
  moaA (Pcar_2768): pyranopterin triphosphate synthase [K03639; EC 4.1.99.22]
  moaB-2 (Pcar_2074): molybdopterin adenylyltransferase MoaB, putative [K03831; EC 2.7.7.75]
  Pcar_0821: tRNA 2-thiouridine synthesizing protein A [K04085; EC 2.8.1.-]
  nifS-1 (Pcar_0050): nitrogen fixation iron-sulfur cluster assembly cysteine desulfurase NifS [K04487; EC 2.8.1.7]
  Pcar_1841: cysteine desulfurase [K04487; EC 2.8.1.7]
  nifS-2 (Pcar_1860): iron-sulfur cluster assembly cysteine desulfurase NifS [K04487; EC 2.8.1.7]
  moeB-1 (Pcar_0252): molybdopterin biosynthesis sulfur carrier protein sulfurylase [K21029; EC 2.7.7.80]
  Pcar_2274: rhodanese homology domain and ferritin-like domain protein [K21147; EC 2.7.7.80, 2.7.7.-, 2.8.1.11, 2.8.1.-]
